Organism: Streptococcus acidominimus. Proteins placed by automatic annotation (unreviewed entries).

Member: glycine hydroxymethyltransferase (EC 2.1.2.1). Genes: glyA (BU200_04795, A0A1Q8EDN8)
  (6R)-5,10-methylene-5,6,7,8-tetrahydrofolate + glycine + H2O = (6S)-5,6,7,8-tetrahydrofolate + L-serine [RHEA:15481]
Member: methylenetetrahydrofolate reductase (NADH) (EC 1.5.1.54); methylenetetrahydrofolate reductase [NAD(P)H] (EC 1.5.1.20). Genes: BU200_05945 (A0A1Q8ED07)
  (6S)-5-methyl-5,6,7,8-tetrahydrofolate + NAD(+) = (6R)-5,10-methylene-5,6,7,8-tetrahydrofolate + NADH + H(+) [RHEA:19821]
Member: formate--tetrahydrofolate ligase (EC 6.3.4.3). Genes: fhs (BU200_00770, A0A1Q8EG63)
  (6S)-5,6,7,8-tetrahydrofolate + formate + ATP = (6R)-10-formyltetrahydrofolate + ADP + phosphate [RHEA:20221]
Member: methylenetetrahydrofolate dehydrogenase (NADP(+)) (EC 1.5.1.5); methenyltetrahydrofolate cyclohydrolase (EC 3.5.4.9). Genes: folD (BU200_06100, A0A1Q8ECX0)
  (6R)-5,10-methylene-5,6,7,8-tetrahydrofolate + NADP(+) = (6R)-5,10-methenyltetrahydrofolate + NADPH [RHEA:22812]
  (6R)-5,10-methenyltetrahydrofolate + H2O = (6R)-10-formyltetrahydrofolate + H(+) [RHEA:23700]

Pathway: tetrahydrofolate interconversion (one-carbon metabolism) in Streptococcus acidominimus.
